One subsystem of AGORA2 Mobiluncus curtisii subsp holmesii ATCC 35242, a genome-scale metabolic model of Mobiluncus curtisii subsp holmesii ATCC 35242, version 2.01: 4 reactions and 7 genes.
Reactions are grouped by the subsystem they have in other AGORA2 strains.

- H2O + thiamine(1+) triphosphate(4-) → H+ + phosphate + Thiamine diphosphate in the cytoplasm. Thiamine-Triphosphatase (EC 3.6.1.28), encoded by WP_004006856.1.
- ATP + L-cysteine + 1-deoxy-D-xylulose 5-phosphate + L-tyrosine → 4-Hydroxy-benzyl alcohol + 4-Methyl-5-(2-phosphoethyl)-thiazole + L-alanine + AMP + CO2 + H2O + H+ + Diphosphate in the cytoplasm. thiazole phosphate synthesis, encoded by unknown genes and HMPREF0576_RS04545 and unknown genes and WP_004010541.1.
- ATP + Thiamin → AMP + H+ + Thiamine diphosphate in the cytoplasm. Thiamin Pyrophosphokinase (Ec 2.7.6.2), encoded by HMPREF0576_RS08410 or WP_004006614.1.
- H2O + Thiamin → 4-Amino-5-hydroxymethyl-2-methylpyrimidine + 4-Methyl-5-(2-hydroxyethyl)-thiazole + H+ in the cytoplasm. thiaminase (EC 3.5.99.2), encoded by WP_004009234.1 or HMPREF0576_RS05205.

Subsystem: Thiamine metabolism